Pathway: Aminoacyl-tRNA biosynthesis - Bacteroides pectinophilus
KEGG pathway bpen00970
Organism: Bacteroides pectinophilus (Prokaryotes > Bacteria > Clostridia > unclassified Eubacteriales)
Projected from a reference pathway through KEGG orthologs, so not all of it need apply to this organism.
Class: Genetic Information Processing > Translation

[Reactions]
  L-Tyrosine => L-Tyrosyl-tRNA(Tyr). ATP + L-Tyrosine + tRNA(Tyr) <=> AMP + Diphosphate + L-Tyrosyl-tRNA(Tyr) (R02918, EC 6.1.1.1). Catalysed by tyrosyl-tRNA synthetase: tyrS (NQ488_08660).
  L-Alanine => L-Alanyl-tRNA. ATP + L-Alanine + tRNA(Ala) <=> AMP + Diphosphate + L-Alanyl-tRNA (R03038, EC 6.1.1.7). Catalysed by alanyl-tRNA synthetase: alaS (NQ488_07200).
  L-Arginine => L-Arginyl-tRNA(Arg). ATP + L-Arginine + tRNA(Arg) <=> AMP + Diphosphate + L-Arginyl-tRNA(Arg) (R03646, EC 6.1.1.19). Catalysed by arginyl-tRNA synthetase: argS (NQ488_10600).
  L-Asparaginyl-tRNA(Asn) => L-Aspartyl-tRNA(Asn). L-Asparaginyl-tRNA(Asn) + L-Glutamate + Orthophosphate + ADP <=> L-Aspartyl-tRNA(Asn) + L-Glutamine + ATP + H2O (R04212, EC 6.3.5.6). Catalysed by aspartyl-tRNA(Asn)/glutamyl-tRNA(Gln) amidotransferase subunit A: gatA (NQ488_04105); aspartyl-tRNA(Asn)/glutamyl-tRNA(Gln) amidotransferase subunit B: gatB (NQ488_04110); aspartyl-tRNA(Asn)/glutamyl-tRNA(Gln) amidotransferase subunit C: gatC (NQ488_04100).
  L-Cysteine => L-Cysteinyl-tRNA(Cys). ATP + L-Cysteine + tRNA(Cys) <=> AMP + Diphosphate + L-Cysteinyl-tRNA(Cys) (R03650, EC 6.1.1.16). Catalysed by cysteinyl-tRNA synthetase: cysS (NQ488_09935).
  L-Glutamine => Glutaminyl-tRNA. ATP + L-Glutamine + tRNA(Gln) <=> AMP + Diphosphate + Glutaminyl-tRNA (R03652, EC 6.1.1.18). Catalysed by glutaminyl-tRNA synthetase: NQ488_05080.
  Glutaminyl-tRNA => L-Glutamyl-tRNA(Gln). Glutaminyl-tRNA + L-Glutamate + Orthophosphate + ADP <=> L-Glutamyl-tRNA(Gln) + L-Glutamine + ATP + H2O (R03905, EC 6.3.5.7). Catalysed by aspartyl-tRNA(Asn)/glutamyl-tRNA(Gln) amidotransferase subunit A: gatA; aspartyl-tRNA(Asn)/glutamyl-tRNA(Gln) amidotransferase subunit B: gatB; aspartyl-tRNA(Asn)/glutamyl-tRNA(Gln) amidotransferase subunit C: gatC.
  Glycine => Glycyl-tRNA(Gly). ATP + Glycine + tRNA(Gly) <=> AMP + Diphosphate + Glycyl-tRNA(Gly) (R03654, EC 6.1.1.14). Catalysed by glycyl-tRNA synthetase: NQ488_05125.
  L-Histidine => L-Histidyl-tRNA(His). ATP + L-Histidine + tRNA(His) <=> AMP + Diphosphate + L-Histidyl-tRNA(His) (R03655, EC 6.1.1.21). Catalysed by histidyl-tRNA synthetase: hisS (NQ488_10965).
  L-Isoleucine => L-Isoleucyl-tRNA(Ile). ATP + L-Isoleucine + tRNA(Ile) <=> AMP + Diphosphate + L-Isoleucyl-tRNA(Ile) (R03656, EC 6.1.1.5). Catalysed by isoleucyl-tRNA synthetase: ileS (NQ488_13930).
  L-Leucine => L-Leucyl-tRNA. ATP + L-Leucine + tRNA(Leu) <=> AMP + Diphosphate + L-Leucyl-tRNA (R03657, EC 6.1.1.4). Catalysed by leucyl-tRNA synthetase: leuS (NQ488_10250).
  L-Lysine => L-Lysyl-tRNA. ATP + L-Lysine + tRNA(Lys) <=> AMP + Diphosphate + L-Lysyl-tRNA (R03658, EC 6.1.1.6). Catalysed by lysyl-tRNA synthetase, class II: lysS (NQ488_11785).
  L-Methionine => L-Methionyl-tRNA. ATP + L-Methionine + tRNA(Met) <=> AMP + Diphosphate + L-Methionyl-tRNA (R03659, EC 6.1.1.10). Catalysed by methionyl-tRNA synthetase: metG (NQ488_13890).
  L-Methionyl-tRNA + 10-Formyltetrahydrofolate <=> Tetrahydrofolate + N-Formylmethionyl-tRNA (R03940, EC 2.1.2.9). Catalysed by methionyl-tRNA formyltransferase: fmt (NQ488_06655).
  L-Phenylalanine => L-Phenylalanyl-tRNA(Phe). ATP + L-Phenylalanine + tRNA(Phe) <=> AMP + Diphosphate + L-Phenylalanyl-tRNA(Phe) (R03660, EC 6.1.1.20). Catalysed by phenylalanyl-tRNA synthetase alpha chain: pheS (NQ488_09285); phenylalanyl-tRNA synthetase beta chain: pheT (NQ488_09280).
  L-Proline => L-Prolyl-tRNA(Pro). ATP + L-Proline + tRNA(Pro) <=> AMP + Diphosphate + L-Prolyl-tRNA(Pro) (R03661, EC 6.1.1.15). Catalysed by prolyl-tRNA synthetase: NQ488_03915, proS (NQ488_14045).
  L-Serine => L-Seryl-tRNA(Ser). ATP + L-Serine + tRNA(Ser) <=> AMP + Diphosphate + L-Seryl-tRNA(Ser) (R03662, EC 6.1.1.11). Catalysed by seryl-tRNA synthetase: serS (NQ488_14510).
  L-Threonine => L-Threonyl-tRNA(Thr). ATP + L-Threonine + tRNA(Thr) <=> AMP + Diphosphate + L-Threonyl-tRNA(Thr) (R03663, EC 6.1.1.3). Catalysed by threonyl-tRNA synthetase: thrS (NQ488_10805).
  L-Tryptophan => L-Tryptophanyl-tRNA(Trp). ATP + L-Tryptophan + tRNA(Trp) <=> AMP + Diphosphate + L-Tryptophanyl-tRNA(Trp) (R03664, EC 6.1.1.2). Catalysed by tryptophanyl-tRNA synthetase: trpS (NQ488_08565).
  L-Valine => L-Valyl-tRNA(Val). ATP + L-Valine + tRNA(Val) <=> AMP + Diphosphate + L-Valyl-tRNA(Val) (R03665, EC 6.1.1.9). Catalysed by valyl-tRNA synthetase: NQ488_05385.
  L-Aspartate => L-Aspartyl-tRNA(Asp). tRNA(Asp) + L-Aspartate + ATP <=> L-Aspartyl-tRNA(Asp) + Diphosphate + AMP (R05577, EC 6.1.1.12). Catalysed by aspartyl-tRNA synthetase: aspS (NQ488_06430), aspS (NQ488_07005).
  L-Glutamate => L-Glutamyl-tRNA(Glu). tRNA(Glu) + L-Glutamate + ATP <=> L-Glutamyl-tRNA(Glu) + Diphosphate + AMP (R05578, EC 6.1.1.17). Catalysed by glutamyl-tRNA synthetase: gltX (NQ488_05640).
  L-Serine => L-Seryl-tRNA(Sec). ATP + L-Serine + tRNA(Sec) <=> AMP + Diphosphate + L-Seryl-tRNA(Sec) (R08218, EC 6.1.1.11). Catalysed by seryl-tRNA synthetase: serS.

[Other genes on the map]
  NQ488_07910: tRNA-Ala [K14218]
  NQ488_12145: tRNA-Ala [K14218]
  NQ488_13135: tRNA-Ala [K14218]
  NQ488_05990: tRNA-Arg [K14219]
  NQ488_12060: tRNA-Arg [K14219]
  NQ488_12100: tRNA-Arg [K14219]
  NQ488_14485: tRNA-Arg [K14219]
  NQ488_12135: tRNA-Asn [K14220]
  NQ488_13125: tRNA-Asn [K14220]
  NQ488_00070: tRNA-Asp [K14221]
  NQ488_12115: tRNA-Asp [K14221]
  NQ488_13120: tRNA-Cys [K14222]
  NQ488_02415: tRNA-Gln [K14223]
  NQ488_12050: tRNA-Gln [K14223]
  NQ488_08775: tRNA-Glu [K14224]
  NQ488_12130: tRNA-Glu [K14224]
  NQ488_11040: tRNA-Gly [K14225]
  NQ488_12065: tRNA-Gly [K14225]
  NQ488_12335: tRNA-Gly [K14225]
  NQ488_12055: tRNA-His [K14226]
  NQ488_07915: tRNA-Ile [K14227]
  NQ488_13140: tRNA-Ile [K14227]
  NQ488_05190: tRNA-Leu [K14228]
  NQ488_05195: tRNA-Leu [K14228]
  NQ488_05200: tRNA-Leu [K14228]
  NQ488_07490: tRNA-Leu [K14228]
  NQ488_12015: tRNA-Leu [K14228]
  NQ488_12105: tRNA-Leu [K14228]
  NQ488_12045: tRNA-Lys [K14229]
  NQ488_13625: tRNA-Lys [K14229]
  NQ488_00090: tRNA-Met [K14230]
  NQ488_09950: tRNA-Met [K14230]
  NQ488_12120: tRNA-Ile [K14230]
  NQ488_00095: tRNA-Phe [K14231]
  NQ488_05105: tRNA-Pro [K14232]
  NQ488_12070: tRNA-Pro [K14232]
  NQ488_00045: tRNA-Ser [K14233]
  NQ488_02420: tRNA-Ser [K14233]
  NQ488_12160: tRNA-Ser [K14233]
  NQ488_12165: tRNA-Ser [K14233]
  NQ488_00080: tRNA-Thr [K14234]
  NQ488_09290: tRNA-Thr [K14234]
  NQ488_09915: tRNA-Thr [K14234]
  NQ488_12125: tRNA-Thr [K14234]
  NQ488_07900: tRNA-Trp [K14235]
  NQ488_00085: tRNA-Tyr [K14236]
  NQ488_00075: tRNA-Val [K14237]
  NQ488_09955: tRNA-Val [K14237]
  NQ488_12110: tRNA-Val [K14237]
